EMBL GEMs Blautia schinkii DSM 10518: TCA cycle
Organism: Blautia schinkii DSM 10518
3 reactions and 3 genes.
The model file names no subsystems; reactions are grouped by the subsystem or pathway that their identifiers have in BiGG, VMH, KEGG or MetaCyc, so a group may be only a fragment of its pathway.

1. Pyruvate carboxylase, EC 6.4.1.1
   ATP + Bicarbonate + Pyruvate → ADP + H+ + Oxaloacetate + Phosphate  (cytosol)
   Genes: WP_044947644.1 and WP_044948118.1

2. Pyruvate dehydrogenase (dihydrolipoamide dehydrogenase) reversible, EC 1.8.1.4
   Nicotinamide adenine dinucleotide + Dihydrolipoamide → H+ + Nicotinamide adenine dinucleotide - reduced + Lipoamide  (cytosol)
   Genes: WP_044948042.1

3. Oxoglutarate dehydrogenase (lipoamide), EC 1.2.4.2
   2-Oxoglutarate + H+ + Lipoamide ⇌ CO2 + S Succinyldihydrolipoamide  (cytosol)

Genes: WP_044947644.1, WP_044948118.1, WP_044948042.1